superpathway of adenosine nucleotides de novo biosynthesis I

Organism: Oryza meridionalis
Source: OmeridionalisCyc enzyme list, placed on PMN pathways by enzyme name (computationally predicted pathway/genome database)

Identifier: PWY-7229
Pathway class: Purine Nucleotide De Novo Biosynthesis
Sub-pathways: adenosine ribonucleotides de novo biosynthesis
Linked pathways: L-aspartate -> L-aspartate biosynthesis; IMP -> Inosine-5'-phosphate Biosynthesis
Evidence in the reference record: computational

Summary (from the reference record of this pathway):
The first purine nucleotide that is synthesized de novo is IMP (IMP). IMP is converted to adenylo-succinate by the enzyme adenylosuccinate synthetase, and the latter is converted to the first adenosine nucleotide, AMP (AMP), by the action of adenylosuccinate lyase. AMP is phosphorylated to ADP and subsequently to ATP. While the first phosphorylation is catalyzed by the dedicated enzyme adenylate kinase, reactions that convert ADP to ATP are numerous and found in multiple pathways, including fueling pathways such as anaerobic respiration, TCA-aerobic respiration, fermentation, and glycolysis. However, a major source for this conversion is the ATP synthase complex, which is membrane bound and utilizes the proton gradient across membranes to phosphorylate ADP. This is the reaction depicted in this pathway. ADP can also be converted to the deoxy form dADP (dADP) by the enzyme nucleoside diphosphate reductase. Once formed, dADP can be phosphorylated into the DNA building block dATP by the broad substrate range enzyme nucleoside diphosphate kinase. In bacterial systems genetic studies indicate that the majority of de novo purine biosynthetic genes are unlinked but may act as a single unit of regulation controlled by the `purR' repressor protein [PMID 2404765].

Reactions in order:
[adenosine ribonucleotides de novo biosynthesis]
1. L-aspartate + IMP + GTP => adenylosuccinate + phosphate + GDP + 2 H+ (EC 6.3.4.4; ADENYLOSUCCINATE-SYNTHASE-RXN)
   enzyme: adenylosuccinate synthetase, encoded by OMERI03G05230, OMERI03G26900
2. adenylosuccinate => AMP + fumarate (EC 4.3.2.2; AMPSYN-RXN)
   enzyme: adenylosuccinate lyase, encoded by OMERI03G13800
3. ATP + AMP <=> 2 ADP (EC 2.7.4.3; ADENYL-KIN-RXN)
   enzyme: adenylate kinase, encoded by OMERI11G09540, OMERI03G02280, OMERI12G04430, OMERI08G01020, OMERI08G01500, OMERI08G08300, OMERI04G24600
[adenosine deoxyribonucleotides de novo biosynthesis I]
4. ADP + a reduced thioredoxin => dADP + an oxidized thioredoxin + H2O (EC 1.17.4.1; ADPREDUCT-RXN)
5. ATP + dADP => ADP + dATP (EC 2.7.4.6; DADPKIN-RXN)
   no enzyme is linked to this step in the database

Genes (9): PURA, OMERI03G13800, OMERI11G09540, OMERI03G02280, OMERI12G04430, OMERI08G01020, OMERI08G01500, OMERI08G08300, OMERI04G24600
